Organism: Fusarium coffeatum. Proteins placed by automatic annotation (unreviewed entries).

Other members. Genes: FIESC28_10206 (A0A366QXA9), FIESC28_04403 (A0A366S164)

Pathway: protein sumoylation (protein modification) in Fusarium coffeatum.
